A KEGG organism pathway
Organism: Xylanimonas cellulosilytica (Prokaryotes > Bacteria > Actinomycetota > Xylanimonas)
Genes are placed on KEGG's reference pathway by orthology. The organism may not use every step.

Reaction sequence 1
(1) L-Aspartate => Iminoaspartate. L-Aspartate + Oxygen <=> Iminoaspartate + Hydrogen peroxide (R00481, EC 1.4.3.16). Catalysed by L-aspartate oxidase: Xcel_0349.
(2) Iminoaspartate => Quinolinate. Quinolinate + 2 H2O + Orthophosphate <=> Iminoaspartate + Glycerone phosphate (R04292, EC 2.5.1.72). Catalysed by quinolinate synthase: Xcel_0350.
(3) Quinolinate => Nicotinate D-ribonucleotide. Nicotinate D-ribonucleotide + Diphosphate + CO2 <=> Quinolinate + 5-Phospho-alpha-D-ribose 1-diphosphate (R03348, EC 2.4.2.19). Catalysed by nicotinate-nucleotide pyrophosphorylase (carboxylating): Xcel_0348.
(4) Nicotinate D-ribonucleotide <=> Deamino-NAD+. ATP + Nicotinate D-ribonucleotide <=> Diphosphate + Deamino-NAD+ (R03005, EC 2.7.7.18). Catalysed by nicotinate-nucleotide adenylyltransferase: Xcel_2252.
(5) Deamino-NAD+ => NAD+. ATP + Deamino-NAD+ + L-Glutamine + H2O <=> AMP + Diphosphate + NAD+ + L-Glutamate (R00257, EC 6.3.5.1). Catalysed by NAD+ synthase (glutamine-hydrolysing): Xcel_3271.

Further reactions
Succinate semialdehyde => Succinate. Succinate semialdehyde + NAD+ + H2O <=> Succinate + NADH + H+ (R00713, EC 1.2.1.16). Catalysed by succinate-semialdehyde dehydrogenase / glutarate-semialdehyde dehydrogenase: Xcel_0690, Xcel_1228.
Succinate semialdehyde => Succinate. Succinate semialdehyde + NADP+ + H2O <=> Succinate + NADPH + H+ (R00714, EC 1.2.1.16, 1.2.1.79). Catalysed by succinate-semialdehyde dehydrogenase / glutarate-semialdehyde dehydrogenase: Xcel_0690, Xcel_1228.
Nicotinate D-ribonucleotide <=> Nicotinate. Nicotinate D-ribonucleotide + Diphosphate + ADP + Orthophosphate <=> Nicotinate + 5-Phospho-alpha-D-ribose 1-diphosphate + ATP + H2O + H+ (R01724, EC 6.3.4.21). Catalysed by nicotinate phosphoribosyltransferase: Xcel_1052.
Nicotinate D-ribonucleotide => Nicotinate D-ribonucleoside. Nicotinate D-ribonucleotide + H2O <=> Nicotinate D-ribonucleoside + Orthophosphate (R03346, EC 3.1.3.5). Catalysed by 5'-nucleotidase: Xcel_3091; 5'-nucleotidase: Xcel_3145; 5'/3'-nucleotidase: Xcel_2766.
Nicotinate D-ribonucleoside <=> Nicotinate. Nicotinate D-ribonucleoside + Orthophosphate <=> Nicotinate + alpha-D-Ribose 1-phosphate + H+ (R02295, EC 2.4.2.1). Catalysed by purine-nucleoside phosphorylase: Xcel_1006.
Deamino-NAD+ => Nicotinate D-ribonucleotide. Deamino-NAD+ + H2O <=> AMP + Nicotinate D-ribonucleotide (R03004, EC 3.6.1.22). Catalysed by NAD+ diphosphatase: Xcel_0784.
Nicotinamide => Nicotinate. Nicotinamide + H2O <=> Nicotinate + Ammonia (R01268, EC 3.5.1.19). Catalysed by nicotinamidase/pyrazinamidase: Xcel_2734.
NAD+ => Nicotinamide D-ribonucleotide. NAD+ + H2O <=> AMP + Nicotinamide D-ribonucleotide (R00103, EC 3.6.1.22). Catalysed by NAD+ diphosphatase: Xcel_0784.
Nicotinamide D-ribonucleotide <=> NAD+. ATP + Nicotinamide D-ribonucleotide <=> Diphosphate + NAD+ (R00137, EC 2.7.7.18). Catalysed by nicotinate-nucleotide adenylyltransferase: Xcel_2252.
NAD+ => NADP+. ATP + NAD+ <=> ADP + NADP+ (R00104, EC 2.7.1.23). Catalysed by NAD+ kinase: Xcel_1341.
NAD+ <=> NADP+. NADPH + NAD+ + H+ <=> NADP+ + NADH + H+ (R13176, EC 7.1.1.1). Catalysed by proton-translocating NAD(P)+ transhydrogenase subunit alpha: Xcel_2246; proton-translocating NAD(P)+ transhydrogenase subunit beta: Xcel_2245.
Nicotinamide D-ribonucleotide => Nicotinate D-ribonucleotide. Nicotinamide D-ribonucleotide + H2O <=> Nicotinate D-ribonucleotide + Ammonia (R02322, EC 3.5.1.42). Catalysed by nicotinamide-nucleotide amidase: Xcel_1237.
Nicotinamide D-ribonucleotide => Nicotinamide-beta-riboside. Nicotinamide D-ribonucleotide + H2O <=> Nicotinamide-beta-riboside + Orthophosphate (R02323, EC 3.1.3.5). Catalysed by 5'-nucleotidase: Xcel_3091; 5'-nucleotidase: Xcel_3145; 5'/3'-nucleotidase: Xcel_2766.
Nicotinamide-beta-riboside <=> Nicotinamide. Nicotinamide-beta-riboside + Orthophosphate <=> Nicotinamide + alpha-D-Ribose 1-phosphate (R02294, EC 2.4.2.1). Catalysed by purine-nucleoside phosphorylase: Xcel_1006.

This pathway is Nicotinate and nicotinamide metabolism - Xylanimonas cellulosilytica.
KEGG pathway xce00760
Class: Metabolism > Metabolism of cofactors and vitamins

Modules complete in this genome
NAD biosynthesis, aspartate => quinolinate => NAD (M00115)
